Organism: Melittangium boletus DSM 14713. Proteins placed by automatic annotation (unreviewed entries).

Sub-pathway: L-histidine from 5-phospho-alpha-D-ribose 1-diphosphate
Step 1 of 9: ATP phosphoribosyltransferase (EC 2.4.2.17). Genes: hisG (MEBOL_006184, A0A250ILR2)
  1-(5-phospho-beta-D-ribosyl)-ATP + diphosphate = 5-phospho-alpha-D-ribose 1-diphosphate + ATP [RHEA:18473]
Step 3 of 9: phosphoribosyl-AMP cyclohydrolase (EC 3.5.4.19); phosphoribosyl-ATP diphosphatase (EC 3.6.1.31). Genes: hisI (MEBOL_006192, A0A250IN69)
  1-(5-phospho-beta-D-ribosyl)-5'-AMP + H2O = 1-(5-phospho-beta-D-ribosyl)-5-[(5-phospho-beta-D-ribosylamino)methylideneamino]imidazole-4-carboxamide [RHEA:20049]
  1-(5-phospho-beta-D-ribosyl)-ATP + H2O = 1-(5-phospho-beta-D-ribosyl)-5'-AMP + diphosphate + H(+) [RHEA:22828]
Step 4 of 9: 1-(5-phosphoribosyl)-5-[(5-phosphoribosylamino)methylideneamino]imidazole-4-carboxamide isomerase (EC 5.3.1.16). Genes: hisA (MEBOL_006188, A0A250ILS6)
  1-(5-phospho-beta-D-ribosyl)-5-[(5-phospho-beta-D-ribosylamino)methylideneamino]imidazole-4-carboxamide = 5-[(5-phospho-1-deoxy-D-ribulos-1-ylimino)methylamino]-1-(5-phospho-beta-D-ribosyl)imidazole-4-carboxamide [RHEA:15469]
Step 5 of 9: imidazole glycerol-phosphate synthase (EC 4.3.2.10). Genes: hisF (MEBOL_006190, A0A250IND4)
  5-[(5-phospho-1-deoxy-D-ribulos-1-ylimino)methylamino]-1-(5-phospho-beta-D-ribosyl)imidazole-4-carboxamide + L-glutamine = D-erythro-1-(imidazol-4-yl)glycerol 3-phosphate + 5-amino-1-(5-phospho-beta-D-ribosyl)imidazole-4-carboxamide + L-glutamate + H(+) [RHEA:24793]
Step 5 of 9: imidazole glycerol-phosphate synthase (EC 4.3.2.10); glutaminase (EC 3.5.1.2). Genes: hisH (MEBOL_006187, A0A250IN51)
  5-[(5-phospho-1-deoxy-D-ribulos-1-ylimino)methylamino]-1-(5-phospho-beta-D-ribosyl)imidazole-4-carboxamide + L-glutamine = D-erythro-1-(imidazol-4-yl)glycerol 3-phosphate + 5-amino-1-(5-phospho-beta-D-ribosyl)imidazole-4-carboxamide + L-glutamate + H(+) [RHEA:24793]
  L-glutamine + H2O = L-glutamate + NH4(+) [RHEA:15889]
Step 8 of 9: histidinol-phosphatase (EC 3.1.3.15). Genes: MEBOL_006191 (A0A250INA1)
  L-histidinol phosphate + H2O = L-histidinol + phosphate [RHEA:14465]
Step 9 of 9: histidinol dehydrogenase (EC 1.1.1.23). Genes: hisD (MEBOL_006185, A0A250IP35)
  L-histidinol + 2 NAD(+) + H2O = L-histidine + 2 NADH + 3 H(+) [RHEA:20641]

Not placed at a step:
Other members. Genes: MEBOL_006189 (A0A250IN72)

Pathway: L-histidine biosynthesis (amino-acid biosynthesis) in Melittangium boletus DSM 14713.
